One subsystem of EMBL GEMs bacterium JKG1, a genome-scale metabolic model of bacterium JKG1: 4 reactions.
The model file names no subsystems; reactions are grouped by the subsystem or pathway that their identifiers have in BiGG, VMH, KEGG or MetaCyc, so a group may be only a fragment of its pathway.

1. Galactosyltransferase LPS O antigen biosynthesis
   Undecaprenyl phosphate + UDPgalactose -> UMP + Undecaprenyl-diphosphate-galactose  (cytosol)

2. Rhamnosyl transferase LPS O antigen biosynthesis
   DTDP-L-rhamnose + Undecaprenyl-diphosphate-galactose -> DTDP + H+ + Undecaprenyl-diphosphate-galactose-rhamnose  (cytosol)

3. Mannosyl transferase LPS O antigen biosynthesis
   GDP-D-mannose + Undecaprenyl-diphosphate-galactose-rhamnose -> GDP + H+ + Undecaprenyl-diphosphate-galactose-rhamnose-mannose  (cytosol)

4. Abequosyl transferase LPS O antigen biosynthesis
   Undecaprenyl-diphosphate-galactose-rhamnose-mannose + CDP-abequose -> CDP + H+ + Undecaprenyl diphosphate galactose-rhamnose-mannose-abequose  (cytosol)

Subsystem: Lipopolysaccharide Biosynthesis / Recycling